A KEGG organism pathway
Organism: Corynebacterium amycolatum (Prokaryotes > Bacteria > Actinomycetota > Corynebacterium)
Projected from a reference pathway through KEGG orthologs, so not all of it need apply to this organism.

[Reactions]
  trans-3-Chloro-2-propene-1-ol => trans-3-Chloroallyl aldehyde. trans-3-Chloro-2-propene-1-ol + NAD+ <=> trans-3-Chloroallyl aldehyde + NADH + H+ (R05233, EC 1.1.1.1). Catalysed by alcohol dehydrogenase, propanol-preferring: adhP (I6I65_06670).
  cis-3-Chloro-2-propene-1-ol => cis-3-Chloroallyl aldehyde. cis-3-Chloro-2-propene-1-ol + NAD+ <=> cis-3-Chloroallyl aldehyde + NADH + H+ (R05234, EC 1.1.1.1). Catalysed by alcohol dehydrogenase, propanol-preferring: adhP.

The pathway described above: Chloroalkane and chloroalkene degradation - Corynebacterium amycolatum
KEGG pathway camc00625
Class: Metabolism > Xenobiotics biodegradation and metabolism
